Organism: Davidia involucrata
Source: MapMan bin assignment (PLAZA 5.0)

Genes assigned to this bin (7):
Dinv35765, Dinv36424, Dinv37296, Dinv32720, Dinv42363, Dinv31310, Dinv31309

MapMan bin: Secondary metabolism > phenolics > p-coumaroyl-CoA biosynthesis > phenylalanine ammonia lyase activity > phenylalanine ammonia lyase (PAL)
Identifier: 9.2.1.1.1
Parent bin: Secondary metabolism > phenolics > p-coumaroyl-CoA biosynthesis > phenylalanine ammonia lyase activity
